Alpha-ribazole biosynthesis in Flavobacterium cheongpyeongense

Class: Nucleoside biosynthesis. Proteins placed by automatic annotation (unreviewed entries).

Sub-pathway: alpha-ribazole from 5,6-dimethylbenzimidazole
Step 1 of 2: nicotinate-nucleotide--dimethylbenzimidazole phosphoribosyltransferase (EC 2.4.2.21). Genes: cobT (DMB65_15655, A0A2V4BLU5)
  5,6-dimethylbenzimidazole + nicotinate beta-D-ribonucleotide = alpha-ribazole 5'-phosphate + nicotinate + H(+) [RHEA:11196]
